# Cell cycle organisation > cytokinesis > cell-plate formation > SNARE cell-plate vesicle fusion complex

Organism: Carpinus fangiana
Source: MapMan bin assignment (PLAZA 5.0)

Cell cycle organisation > cytokinesis > cell-plate formation > SNARE cell-plate vesicle fusion complex > Qa-SNARE component KNOLLE (1):
Cfa021585

Cell cycle organisation > cytokinesis > cell-plate formation > SNARE cell-plate vesicle fusion complex > Qb-SNARE component NPSN11 (1):
Cfa012354

Cell cycle organisation > cytokinesis > cell-plate formation > SNARE cell-plate vesicle fusion complex > R-SNARE component VAMP721/VAMP722 (4):
Cfa015379, Cfa014886, Cfa002559, Cfa000726

Identifier: 13.4.2.3
Parent bin: Cell cycle organisation > cytokinesis > cell-plate formation
Child terms with annotated genes: Cell cycle organisation > cytokinesis > cell-plate formation > SNARE cell-plate vesicle fusion complex > Qa-SNARE component KNOLLE (1); Cell cycle organisation > cytokinesis > cell-plate formation > SNARE cell-plate vesicle fusion complex > Qb-SNARE component NPSN11 (1); Cell cycle organisation > cytokinesis > cell-plate formation > SNARE cell-plate vesicle fusion complex > R-SNARE component VAMP721/VAMP722 (4)
